toluene degradation to 2-hydroxypentadienoate (via toluene-cis-diol) in Corynebacterium pseudopelargi
Subsystem of Corynebacterium-Pseudopelargi (paromita98/RECONSTRUCTION-OF-GENOME-SCALE-METABOLIC-MODEL), a genome-scale metabolic model of Corynebacterium pseudopelargi. It holds 6 reactions.

1. Catechol:oxygen 2,3-oxidoreductase(decyclizing), EC 1.13.11.2
   O2 + Catechol -> H+ + 2-Hydroxymuconic semialdehyde  (cytosol)

2. 3-Methylcatechol:oxygen 2,3-oxidoreductase(decyclizing), EC 1.13.11.2
   O2 + 3-Methylcatechol -> H+ + 2-Hydroxy-6-oxo-hept-2,4-dienoate  (cytosol)

3. 4-Methylcatechol:oxygen 2,3-oxidoreductase(decyclizing), EC 1.13.11.2
   O2 + 4-Methylcatechol -> H+ + 2-Hydroxy-5-methyl-cis,cis-muconic semialdehyde  (cytosol)

4. rxn03704, EC 1.13.11.2
   O2 + 3-Vinylcatechol -> H+ + 2-Hydroxy-6-oxoocta-2,4,7-trienoate  (cytosol)

5. rxn03706, EC 1.13.11.2
   O2 + 4-Chlorocatechol -> H+ + 5-Chloro-2-hydroxymuconic semialdehyde  (cytosol)

6. 2,3-dihydroxybenzenesulfonate 2,3-dioxygenase, EC 1.13.11.2
   H2O + O2 + 3-Sulfocatechol -> 2 H+ + Sulfite + 2-Hydroxymuconate  (cytosol)